Organism: Pseudomonas panipatensis. Proteins placed by automatic annotation (unreviewed entries).

Member: 3-deoxy-8-phosphooctulonate synthase (EC 2.5.1.55). Genes: kdsA (SAMN05216272_104482, A0A1G8GU77)
  D-arabinose 5-phosphate + phosphoenolpyruvate + H2O = 3-deoxy-alpha-D-manno-2-octulosonate-8-phosphate + phosphate [RHEA:14053]
Member: UDP-glucuronic acid oxidase (UDP-4-keto-hexauronic acid decarboxylating) (EC 1.1.1.305); UDP-4-amino-4-deoxy-L-arabinose formyltransferase (EC 2.1.2.13). Genes: arnA (SAMN05216272_11448, A0A1G8MAC3)
  UDP-alpha-D-glucuronate + NAD(+) = UDP-beta-L-threo-pentopyranos-4-ulose + CO2 + NADH [RHEA:24702]
  UDP-4-amino-4-deoxy-beta-L-arabinose + (6R)-10-formyltetrahydrofolate = UDP-4-deoxy-4-formamido-beta-L-arabinose + (6S)-5,6,7,8-tetrahydrofolate + H(+) [RHEA:24706]
Member: UDP-4-amino-4-deoxy-L-arabinose aminotransferase (EC 2.6.1.87). Genes: arnB (SAMN05216272_11450, A0A1G8MAH2)
  UDP-4-amino-4-deoxy-beta-L-arabinose + 2-oxoglutarate = UDP-beta-L-threo-pentopyranos-4-ulose + L-glutamate [RHEA:24710]
Member: undecaprenyl-phosphate 4-deoxy-4-formamido-L-arabinose transferase (EC 2.4.2.53). Genes: arnC (SAMN05216272_11449, A0A1G8MAD6)
  UDP-4-deoxy-4-formamido-beta-L-arabinose + di-trans,octa-cis-undecaprenyl phosphate = 4-deoxy-4-formamido-alpha-L-arabinopyranosyl di-trans,octa-cis-undecaprenyl phosphate + UDP [RHEA:27722]
Member: 4-deoxy-4-formamido-L-arabinose-phosphoundecaprenol deformylase (EC 3.5.1.n3). Genes: arnD (SAMN05216272_11447, A0A1G8MAH5)
  4-deoxy-4-formamido-alpha-L-arabinopyranosyl di-trans,octa-cis-undecaprenyl phosphate + H2O = 4-amino-4-deoxy-alpha-L-arabinopyranosyl di-trans,octa-cis-undecaprenyl phosphate + formate [RHEA:27734]
Member: Kdo2-lipid IVA acyltransferase (EC 2.3.1.241). Genes: lpxL (SAMN05216272_104313, A0A1G8GJP7)
  an alpha-Kdo-(2->4)-alpha-Kdo-(2->6)-lipid IVA + a fatty acyl-[ACP] = an alpha-Kdo-(2->4)-alpha-Kdo-(2->6)-(acyl)-lipid IVA + holo-[ACP] [RHEA:69396]
Other members. Genes: arnF (SAMN05216272_11444, A0A1G8MA50), arnE (SAMN05216272_11445, A0A1G8MA68)

Pathway: lipopolysaccharide biosynthesis (bacterial outer membrane biogenesis) in Pseudomonas panipatensis.
